D-glycero-D-manno-heptose 7-phosphate biosynthesis in Dyadobacter luticola

Class: Carbohydrate biosynthesis. Proteins placed by automatic annotation (unreviewed entries).

Sub-pathway: D-glycero-alpha-D-manno-heptose 7-phosphate and D-glycero-beta-D-manno-heptose 7-phosphate from sedoheptulose 7-phosphate
Step 1 of 1: D-sedoheptulose-7-phosphate isomerase (EC 5.3.1.28). Genes: lpcA (FEN17_10890, A0A5R9KUQ4)
  2 D-sedoheptulose 7-phosphate = D-glycero-alpha-D-manno-heptose 7-phosphate + D-glycero-beta-D-manno-heptose 7-phosphate [RHEA:27489]
